Organism: Panicum hallii
Source: MapMan bin assignment (PLAZA 5.0)

Arginine methyltransferase (1):
Pahal.1G031200

MapMan bin: RNA processing > pre-mRNA splicing > spliceosome-associated non-snRNP MOS4-associated complex (MAC) > recruitment to spliceosome
Identifier: 16.2.5.3
Parent bin: RNA processing > pre-mRNA splicing > spliceosome-associated non-snRNP MOS4-associated complex (MAC)
Child terms with annotated genes: RNA processing > pre-mRNA splicing > spliceosome-associated non-snRNP MOS4-associated complex (MAC) > recruitment to spliceosome > arginine methyltransferase (PRMT5/CAU1) (1)
